Protein translocation > nucleus > nucleocytoplasmic transport > cargo receptor activities > import karyopherin (IMB5)
Oryza sativa Kitaake, MapMan bin assignment (PLAZA 5.0)

Identifier: 23.5.1.2.6
Parent bin: Protein translocation > nucleus > nucleocytoplasmic transport > cargo receptor activities

Genes assigned to this bin (1):
- OsKitaake06g112300
